Organism: Medicago truncatula
Source: MapMan bin assignment (PLAZA 5.0)

Genes assigned to this bin (2):
- Medtr8g106700
- Medtr6g080420

MapMan bin: Protein biosynthesis > mRNA quality control > NMD Nonsense-Mediated Decay > eRF1-eRF3 aberrant mRNA detection complex > GTPase component eRF3
Identifier: 17.3.2.1.2
Parent bin: Protein biosynthesis > mRNA quality control > NMD Nonsense-Mediated Decay > eRF1-eRF3 aberrant mRNA detection complex
